Purine metabolism - Chitinophaga caeni
KEGG pathway cbae00230
Organism: Chitinophaga caeni (Prokaryotes > Bacteria > Bacteroidota > Chitinophaga)
Projected from a reference pathway through KEGG orthologs, so not all of it need apply to this organism.
Class: Metabolism > Nucleotide metabolism

## Guanine ribonucleotide biosynthesis, IMP => GDP,GTP (module M00050, complete in this genome)
1. IMP => Xanthosine 5'-phosphate. IMP + NAD+ + H2O <=> Xanthosine 5'-phosphate + NADH + H+ (R01130, EC 1.1.1.205). Catalysed by IMP dehydrogenase: COR50_09080.
2. Xanthosine 5'-phosphate => GMP. ATP + Xanthosine 5'-phosphate + Ammonia <=> AMP + Diphosphate + GMP (R01230, EC 6.3.5.2). Catalysed by GMP synthase (glutamine-hydrolysing): COR50_00635. Alternatively: ATP + Xanthosine 5'-phosphate + L-Glutamine + H2O <=> AMP + Diphosphate + GMP + L-Glutamate (R01231, EC 6.3.5.2). Catalysed by GMP synthase (glutamine-hydrolysing): COR50_00635.
3. GMP <=> GDP. ATP + GMP <=> ADP + GDP (R00332, EC 2.7.4.8). Catalysed by guanylate kinase: COR50_03535.
4. GDP <=> GTP. ATP + GDP <=> ADP + GTP (R00330, EC 2.7.4.6). Catalysed by nucleoside-diphosphate kinase: COR50_16220.

## Adenine ribonucleotide biosynthesis, IMP => ADP,ATP (module M00049, complete in this genome)
1. IMP => N6-(1,2-Dicarboxyethyl)-AMP. GTP + IMP + L-Aspartate <=> GDP + Orthophosphate + N6-(1,2-Dicarboxyethyl)-AMP (R01135, EC 6.3.4.4). Catalysed by adenylosuccinate synthase: COR50_02570, COR50_08040.
2. N6-(1,2-Dicarboxyethyl)-AMP => AMP. N6-(1,2-Dicarboxyethyl)-AMP <=> Fumarate + AMP (R01083, EC 4.3.2.2). Catalysed by adenylosuccinate lyase: COR50_14555.
3. AMP <=> ADP. ATP + AMP <=> 2 ADP (R00127, EC 2.7.4.3). Catalysed by adenylate kinase: COR50_05590.
4. ADP <=> ATP. ATP + NDP <=> ADP + Nucleoside triphosphate (R00331, EC 2.7.4.6). Catalysed by nucleoside-diphosphate kinase: COR50_16220.

## Deoxyribonucleotide biosynthesis, ADP/GDP/CDP/UDP => dATP/dGTP/dCTP/dUTP (module M00053, complete in this genome)
1. ADP => dADP. dADP + Thioredoxin disulfide + H2O <=> Thioredoxin + ADP (R02017, EC 1.17.4.1). Catalysed by ribonucleoside-diphosphate reductase alpha chain: COR50_06945, COR50_21170; ribonucleoside-diphosphate reductase beta chain: COR50_21175.
2. dADP <=> dATP. ATP + dADP <=> ADP + dATP (R01137, EC 2.7.4.6). Catalysed by nucleoside-diphosphate kinase: COR50_16220.
3. New starting compound: GDP => dGDP. dGDP + Thioredoxin disulfide + H2O <=> GDP + Thioredoxin (R02019, EC 1.17.4.1). Catalysed by ribonucleoside-diphosphate reductase alpha chain: COR50_06945, COR50_21170; ribonucleoside-diphosphate reductase beta chain: COR50_21175.
4. dGDP <=> dGTP. ATP + dGDP <=> ADP + dGTP (R01857, EC 2.7.4.6). Catalysed by nucleoside-diphosphate kinase: COR50_16220.
5. New starting compound: CDP => dCDP. dCDP + Thioredoxin disulfide + H2O <=> Thioredoxin + CDP (R02024, EC 1.17.4.1). Catalysed by ribonucleoside-diphosphate reductase alpha chain: COR50_06945, COR50_21170; ribonucleoside-diphosphate reductase beta chain: COR50_21175.
6. dCDP => dCTP. ATP + dCDP <=> ADP + dCTP (R02326, EC 2.7.4.6). Catalysed by nucleoside-diphosphate kinase: COR50_16220.
7. New starting compound: UDP => dUDP. dUDP + Thioredoxin disulfide + H2O <=> Thioredoxin + UDP (R02018, EC 1.17.4.1). Catalysed by ribonucleoside-diphosphate reductase alpha chain: COR50_06945, COR50_21170; ribonucleoside-diphosphate reductase beta chain: COR50_21175.
8. dUDP => dUTP. ATP + dUDP <=> ADP + dUTP (R02331, EC 2.7.4.6). Catalysed by nucleoside-diphosphate kinase: COR50_16220.

## De novo purine biosynthesis, PRPP + glutamine => IMP (module M00048, partly present)
1. 5-Phospho-alpha-D-ribose 1-diphosphate + L-Glutamine => 5-Phosphoribosylamine. 5-Phosphoribosylamine + Diphosphate + L-Glutamate <=> L-Glutamine + 5-Phospho-alpha-D-ribose 1-diphosphate + H2O (R01072, EC 2.4.2.14). Catalysed by amidophosphoribosyltransferase: COR50_04440.
2. 5-Phosphoribosylamine => 5'-Phosphoribosylglycinamide. ATP + 5-Phosphoribosylamine + Glycine <=> ADP + Orthophosphate + 5'-Phosphoribosylglycinamide (R04144, EC 6.3.4.13). Catalysed by phosphoribosylamine---glycine ligase: COR50_07575.
3. 5'-Phosphoribosylglycinamide => 5'-Phosphoribosyl-N-formylglycinamide. 10-Formyltetrahydrofolate + 5'-Phosphoribosylglycinamide <=> Tetrahydrofolate + 5'-Phosphoribosyl-N-formylglycinamide (R04325, EC 2.1.2.2). Catalysed by phosphoribosylglycinamide formyltransferase 1: COR50_03880.
4. 5'-Phosphoribosyl-N-formylglycinamide => 2-(Formamido)-N1-(5'-phosphoribosyl)acetamidine. ATP + 5'-Phosphoribosyl-N-formylglycinamide + L-Glutamine + H2O <=> ADP + Orthophosphate + 2-(Formamido)-N1-(5'-phosphoribosyl)acetamidine + L-Glutamate (R04463, EC 6.3.5.3). Catalysed by phosphoribosylformylglycinamidine synthase subunit PurS: COR50_09125; phosphoribosylformylglycinamidine synthase subunit PurQ / glutaminase: COR50_08070; phosphoribosylformylglycinamidine synthase subunit PurL: COR50_09990.
5. 2-(Formamido)-N1-(5'-phosphoribosyl)acetamidine => Aminoimidazole ribotide. ATP + 2-(Formamido)-N1-(5'-phosphoribosyl)acetamidine <=> ADP + Orthophosphate + Aminoimidazole ribotide (R04208, EC 6.3.3.1). Catalysed by phosphoribosylformylglycinamidine cyclo-ligase: COR50_21330.
6. Aminoimidazole ribotide => 5-Carboxyamino-1-(5-phospho-D-ribosyl)imidazole. Reaction R07404. No gene is listed for this step.
7. 5-Carboxyamino-1-(5-phospho-D-ribosyl)imidazole <=> 1-(5-Phospho-D-ribosyl)-5-amino-4-imidazolecarboxylate (R07405, EC 5.4.99.18). Catalysed by 5-(carboxyamino)imidazole ribonucleotide mutase: purE (COR50_15845).
8. 1-(5-Phospho-D-ribosyl)-5-amino-4-imidazolecarboxylate <=> 1-(5'-Phosphoribosyl)-5-amino-4-(N-succinocarboxamide)-imidazole. ATP + 1-(5-Phospho-D-ribosyl)-5-amino-4-imidazolecarboxylate + L-Aspartate <=> ADP + Orthophosphate + 1-(5'-Phosphoribosyl)-5-amino-4-(N-succinocarboxamide)-imidazole (R04591, EC 6.3.2.6). Catalysed by phosphoribosylaminoimidazole-succinocarboxamide synthase: COR50_16325.
9. 1-(5'-Phosphoribosyl)-5-amino-4-(N-succinocarboxamide)-imidazole <=> 1-(5'-Phosphoribosyl)-5-amino-4-imidazolecarboxamide. 1-(5'-Phosphoribosyl)-5-amino-4-(N-succinocarboxamide)-imidazole <=> Fumarate + 1-(5'-Phosphoribosyl)-5-amino-4-imidazolecarboxamide (R04559, EC 4.3.2.2). Catalysed by adenylosuccinate lyase: COR50_14555.
10. 1-(5'-Phosphoribosyl)-5-amino-4-imidazolecarboxamide => 1-(5'-Phosphoribosyl)-5-formamido-4-imidazolecarboxamide. 10-Formyltetrahydrofolate + 1-(5'-Phosphoribosyl)-5-amino-4-imidazolecarboxamide <=> Tetrahydrofolate + 1-(5'-Phosphoribosyl)-5-formamido-4-imidazolecarboxamide (R04560, EC 2.1.2.3). Catalysed by phosphoribosylaminoimidazolecarboxamide formyltransferase / IMP cyclohydrolase: COR50_06185.
11. 1-(5'-Phosphoribosyl)-5-formamido-4-imidazolecarboxamide <=> IMP. IMP + H2O <=> 1-(5'-Phosphoribosyl)-5-formamido-4-imidazolecarboxamide (R01127, EC 3.5.4.10). Catalysed by phosphoribosylaminoimidazolecarboxamide formyltransferase / IMP cyclohydrolase: COR50_06185.

## Guanine ribonucleotide degradation, GMP => Urate (module M00959, partly present)
1. GMP => Guanosine. GMP + H2O <=> Guanosine + Orthophosphate (R01227, EC 3.1.3.5). Catalysed by 5'/3'-nucleotidase: COR50_01435.
2. Guanosine <=> Guanine. Guanosine + Orthophosphate <=> Guanine + alpha-D-Ribose 1-phosphate (R02147, EC 2.4.2.1). Catalysed by purine-nucleoside phosphorylase: COR50_21900.
3. Guanine => Xanthine. Guanine + H2O <=> Xanthine + Ammonia (R01676, EC 3.5.4.3). Catalysed by guanine deaminase: COR50_15890.
4. Xanthine => Urate. Reaction R02103 or R02107. No gene is listed for this step.

## Further reactions
* IMP => Inosine. IMP + H2O <=> Inosine + Orthophosphate (R01126, EC 3.1.3.5). Catalysed by 5'/3'-nucleotidase: COR50_01435.
* AMP => Adenosine. AMP + H2O <=> Adenosine + Orthophosphate (R00183, EC 3.1.3.5). Catalysed by 5'/3'-nucleotidase: COR50_01435.
* Inosine <=> Hypoxanthine. Inosine + Orthophosphate <=> Hypoxanthine + alpha-D-Ribose 1-phosphate (R01863, EC 2.4.2.1). Catalysed by purine-nucleoside phosphorylase: COR50_21900.
* D-Ribose 5-phosphate => 5-Phospho-alpha-D-ribose 1-diphosphate. ATP + D-Ribose 5-phosphate <=> AMP + 5-Phospho-alpha-D-ribose 1-diphosphate (R01049, EC 2.7.6.1). Catalysed by ribose-phosphate pyrophosphokinase: COR50_06970, COR50_09470.
* AMP => Adenine. AMP + H2O <=> Adenine + D-Ribose 5-phosphate (R00182, EC 3.2.2.4). Catalysed by AMP nucleosidase: COR50_09440.
* Adenine => Hypoxanthine. Adenine + H2O <=> Hypoxanthine + Ammonia (R01244, EC 3.5.4.2). Catalysed by adenine deaminase: ade (COR50_02450).
* Hypoxanthine => IMP. IMP + Diphosphate <=> Hypoxanthine + 5-Phospho-alpha-D-ribose 1-diphosphate (R01132, EC 2.4.2.8). Catalysed by hypoxanthine phosphoribosyltransferase: hpt (COR50_09255).
* Adenine <=> Deoxyadenosine. Deoxyadenosine + Orthophosphate <=> Adenine + 2-Deoxy-D-ribose 1-phosphate (R02557, EC 2.4.2.1). Catalysed by purine-nucleoside phosphorylase: COR50_21900.
* Deoxyadenosine => dAMP. ATP + Deoxyadenosine <=> ADP + dAMP (R02089, EC 2.7.1.76). Catalysed by deoxyadenosine/deoxycytidine kinase: COR50_00785.
* dAMP <=> dADP. ATP + dAMP <=> ADP + dADP (R01547, EC 2.7.4.3). Catalysed by adenylate kinase: COR50_05590.
* dAMP <=> Deoxyadenosine. dAMP + H2O <=> Deoxyadenosine + Orthophosphate (R02088, EC 3.1.3.5). Catalysed by 5'/3'-nucleotidase: COR50_01435.
* Deoxyinosine <=> Hypoxanthine. Deoxyinosine + Orthophosphate <=> Hypoxanthine + 2-Deoxy-D-ribose 1-phosphate (R02748, EC 2.4.2.1). Catalysed by purine-nucleoside phosphorylase: COR50_21900.
* Adenosine <=> Adenine. Adenosine + Orthophosphate <=> Adenine + alpha-D-Ribose 1-phosphate (R01561, EC 2.4.2.1). Catalysed by purine-nucleoside phosphorylase: COR50_21900.
* Xanthine => Xanthosine 5'-phosphate. Xanthosine 5'-phosphate + Diphosphate <=> Xanthine + 5-Phospho-alpha-D-ribose 1-diphosphate (R02142, EC 2.4.2.8). Catalysed by hypoxanthine phosphoribosyltransferase: hpt.
* Xanthosine 5'-phosphate => Xanthosine. Xanthosine 5'-phosphate + H2O <=> Xanthosine + Orthophosphate (R02719, EC 3.1.3.5). Catalysed by 5'/3'-nucleotidase: COR50_01435.
* Xanthosine <=> Xanthine. Xanthosine + Orthophosphate <=> Xanthine + alpha-D-Ribose 1-phosphate (R02297, EC 2.4.2.1). Catalysed by purine-nucleoside phosphorylase: COR50_21900.
* Urea => HCO3- + Ammonia. Urea + 2 H2O <=> HCO3- + 2 Ammonia (R13420, EC 3.5.1.5). Catalysed by urease subunit alpha: ureC (COR50_01090); urease subunit beta: ureB (COR50_01085); urease subunit gamma: ureA (COR50_01080).
* Guanine => GMP. GMP + Diphosphate <=> Guanine + 5-Phospho-alpha-D-ribose 1-diphosphate (R01229, EC 2.4.2.8). Catalysed by hypoxanthine phosphoribosyltransferase: hpt.
* dGTP => dGMP. dGTP + H2O <=> dGMP + Diphosphate (R01855, EC 3.6.1.-). Catalysed by XTP/dITP diphosphohydrolase: rdgB (COR50_09650).
* dGMP <=> Deoxyguanosine. dGMP + H2O <=> Deoxyguanosine + Orthophosphate (R01968, EC 3.1.3.5). Catalysed by 5'/3'-nucleotidase: COR50_01435.
* dGMP <=> dGDP. ATP + dGMP <=> ADP + dGDP (R02090, EC 2.7.4.8). Catalysed by guanylate kinase: COR50_03535.
* N6-Succino-2-amino-2'-deoxyadenylate => dZMP. N6-Succino-2-amino-2'-deoxyadenylate <=> dZMP + Fumarate (R12851, EC 4.3.2.2). Catalysed by adenylosuccinate lyase: COR50_14555.
* dZMP => dZDP. dZMP + ATP <=> dZDP + ADP (R12852, EC 2.7.4.8). Catalysed by guanylate kinase: COR50_03535.
* dZDP => dZTP. dZDP + ATP <=> dZTP + ADP (R12853, EC 2.7.4.6). Catalysed by nucleoside-diphosphate kinase: COR50_16220.
* Deoxyguanosine <=> Guanine. Deoxyguanosine + Orthophosphate <=> Guanine + 2-Deoxy-D-ribose 1-phosphate (R01969, EC 2.4.2.1). Catalysed by purine-nucleoside phosphorylase: COR50_21900.
* GTP => Guanosine 3'-diphosphate 5'-triphosphate. ATP + GTP <=> AMP + Guanosine 3'-diphosphate 5'-triphosphate (R00429, EC 2.7.6.5). Catalysed by GTP diphosphokinase / guanosine-3',5'-bis(diphosphate) 3'-diphosphatase: COR50_08035.
* Guanosine 3'-diphosphate 5'-triphosphate <=> Guanosine 3',5'-bis(diphosphate). Guanosine 3'-diphosphate 5'-triphosphate + H2O <=> Guanosine 3',5'-bis(diphosphate) + Orthophosphate (R03409, EC 3.6.1.11, 3.6.1.40). Catalysed by exopolyphosphatase / guanosine-5'-triphosphate,3'-diphosphate pyrophosphatase: COR50_15560.
* Guanosine 3',5'-bis(diphosphate) <=> GDP. Guanosine 3',5'-bis(diphosphate) + H2O <=> GDP + Diphosphate (R00336, EC 3.1.7.2). Catalysed by GTP diphosphokinase / guanosine-3',5'-bis(diphosphate) 3'-diphosphatase: COR50_08035.
* IDP <=> ITP. ATP + IDP <=> ADP + ITP (R00722, EC 2.7.4.6). Catalysed by nucleoside-diphosphate kinase: COR50_16220.
* ITP => IMP. ITP + H2O <=> IMP + Diphosphate (R00720, EC 3.6.1.66). Catalysed by XTP/dITP diphosphohydrolase: rdgB.
* ADP-ribose => D-Ribose 5-phosphate. ADP-ribose + H2O <=> AMP + D-Ribose 5-phosphate (R01054, EC 3.6.1.13, 3.6.1.53). Catalysed by manganese-dependent ADP-ribose/CDP-alcohol diphosphatase: COR50_00170.
* alpha-D-Ribose 1-phosphate <=> D-Ribose 5-phosphate (R01057, EC 5.4.2.2). Catalysed by phosphoglucomutase: COR50_13590.
* XTP => Xanthosine 5'-phosphate. XTP + H2O <=> Xanthosine 5'-phosphate + Diphosphate (R02720, EC 3.6.1.66). Catalysed by XTP/dITP diphosphohydrolase: rdgB.
* dIDP <=> dITP. ATP + dIDP <=> ADP + dITP (R03530, EC 2.7.4.6). Catalysed by nucleoside-diphosphate kinase: COR50_16220.
* dITP => 2'-Deoxyinosine 5'-phosphate. dITP + H2O <=> 2'-Deoxyinosine 5'-phosphate + Diphosphate (R03531, EC 3.6.1.66). Catalysed by XTP/dITP diphosphohydrolase: rdgB.
* 3'-AMP => Adenosine. 3'-AMP + H2O <=> Adenosine + Orthophosphate (R01562, EC 3.1.3.6). Catalysed by 5'/3'-nucleotidase: COR50_01435.
* Guanosine 3'-phosphate => Guanosine. Guanosine 3'-phosphate + H2O <=> Guanosine + Orthophosphate (R02148, EC 3.1.3.6). Catalysed by 5'/3'-nucleotidase: COR50_01435.
* Sulfate => Adenylyl sulfate. ATP + Sulfate <=> Diphosphate + Adenylyl sulfate (R00529, EC 2.7.7.4). Catalysed by sulfate adenylyltransferase subunit 1: COR50_12410; sulfate adenylyltransferase subunit 2: COR50_12415.

## Modules complete in this genome
* Adenine ribonucleotide biosynthesis, IMP => ADP,ATP (M00049)
* Guanine ribonucleotide biosynthesis, IMP => GDP,GTP (M00050)
* Deoxyribonucleotide biosynthesis, ADP/GDP/CDP/UDP => dATP/dGTP/dCTP/dUTP (M00053)
* PRPP biosynthesis, ribose-5P => PRPP (M00005)
